Organism: Phyllobacterium bourgognense. Proteins placed by automatic annotation (unreviewed entries).

Sub-pathway: (R)-lactate from methylglyoxal
Step 1 of 2: lactoylglutathione lyase (EC 4.4.1.5). Genes: C7476_12138 (A0A368YF58)
  (R)-S-lactoylglutathione = methylglyoxal + glutathione [RHEA:19069]
Step 2 of 2: hydroxyacylglutathione hydrolase (EC 3.1.2.6). Genes: gloB (C7476_11386, A0A368YK44)
  an S-(2-hydroxyacyl)glutathione + H2O = a 2-hydroxy carboxylate + glutathione + H(+) [RHEA:21864]

Pathway: methylglyoxal degradation (secondary metabolite metabolism) in Phyllobacterium bourgognense.
